Type III secretion system in Renibacterium salmoninarum ATCC 33209

Genome GCF_000018885.1 (Actinomycetota); 1 of 37 orthologous groups present.

- MltE, Lytic murein transglycosylase or regulatory protein (may contain LysM/invasin domain), includes type III secretion system proteins IagB/IpgF/YsaH (COG0741): RSAL33209_RS11120 (WP_012245897.1, 462 aa)
Not found in this genome: FlgN (COG3418), LcrH (COG6021), LcrQ (COG6030), SctA (COG6009), SctB (COG6010), SctD (COG6011), SctE (COG5613), SctF (COG6012), SctG (COG3126), SctI (COG6013), SctJ (COG4669), SctK (COG6014), SctL (COG1317), SctN (COG1157), SctO (COG6015), SctP (COG6016), SctQ (COG1886), SctR (COG4790), SctS (COG4794), SctT (COG4791), SctU (COG4792), SctV (COG4789), SctW (COG6017), SycN (COG6023), TyeA (COG6024), YlqH (COG2257), YopE (COG6025), YopH (COG5599), YopM (COG4886), YopP (COG6026), YopR (COG6028), YopT (COG6029), YscB (COG6020), YscE (COG6019), YscG (COG6018), YscX (COG6022)
